Organism: Moritella yayanosii. Proteins placed by automatic annotation (unreviewed entries).

Sub-pathway: 7,8-diaminononanoate from 8-amino-7-oxononanoate (SAM route)
Step 1 of 1: adenosylmethionine--8-amino-7-oxononanoate transaminase (EC 2.6.1.62). Genes: bioA (MORIYA_1055, A0A330LLG2)
  (8S)-8-amino-7-oxononanoate + S-adenosyl-L-methionine = S-adenosyl-4-methylsulfanyl-2-oxobutanoate + (7R,8S)-7,8-diammoniononanoate [RHEA:16861]

Sub-pathway: biotin from 7,8-diaminononanoate
Step 1 of 2: dethiobiotin synthase (EC 6.3.3.3). Genes: bioD (MORIYA_1051, A0A330LLL3)
  (7R,8S)-7,8-diammoniononanoate + CO2 + ATP = (4R,5S)-dethiobiotin + ADP + phosphate + 3 H(+) [RHEA:15805]
Step 2 of 2: biotin synthase (EC 2.8.1.6). Genes: bioB (MORIYA_1054, A0A330LM81)
  (4R,5S)-dethiobiotin + (sulfur carrier)-SH + 2 reduced [2Fe-2S]-[ferredoxin] + 2 S-adenosyl-L-methionine = (sulfur carrier)-H + biotin + 2 5'-deoxyadenosine + 2 L-methionine + 2 oxidized [2Fe-2S]-[ferredoxin] [RHEA:22060]

Not placed at a step:
Member: malonyl-[acyl-carrier protein] O-methyltransferase (EC 2.1.1.197). Genes: bioC (MORIYA_1052, A0A330LL35)
  malonyl-[ACP] + S-adenosyl-L-methionine = malonyl-[ACP] methyl ester + S-adenosyl-L-homocysteine [RHEA:17105]
Member: pimeloyl-[acyl-carrier protein] methyl ester esterase (EC 3.1.1.85). Genes: bioH (MORIYA_3206, A0A330LUI6)
  6-carboxyhexanoyl-[ACP] methyl ester + H2O = 6-carboxyhexanoyl-[ACP] + methanol + H(+) [RHEA:42700]

Pathway: biotin biosynthesis (cofactor biosynthesis) in Moritella yayanosii.
